Pathway: Ascorbate and aldarate metabolism - Allobranchiibius sp. GilTou73
KEGG pathway alx00053
Organism: Allobranchiibius sp. GilTou73 (Prokaryotes > Bacteria > Actinomycetota > Allobranchiibius)
Genes are placed on KEGG's reference pathway by orthology. The organism may not use every step.
Class: Metabolism > Carbohydrate metabolism

[Reactions]
- UDP-glucose => UDP-glucuronate. UDP-glucose + H2O + 2 NAD+ <=> UDP-glucuronate + 2 NADH + 2 H+ (R00286, EC 1.1.1.22). Catalysed by UDPglucose 6-dehydrogenase: LVQ62_13000.
- D-Glucuronolactone <=> D-Glucarate. D-Glucuronolactone + NAD+ + 2 H2O <=> D-Glucarate + NADH + H+ (R02957, EC 1.2.1.3). Catalysed by aldehyde dehydrogenase (NAD+): LVQ62_08265.
- 2,5-Dioxopentanoate <=> 2-Oxoglutarate. 2,5-Dioxopentanoate + NADP+ + H2O <=> 2-Oxoglutarate + NADPH + H+ (R00264, EC 1.2.1.3). Catalysed by aldehyde dehydrogenase (NAD+): LVQ62_08265.
